Organism: Lentisphaera profundi SAORIC-696, genome GCF_028728065.1 (Other_Bacteria); 8 of 10 orthologous groups of one pathway present.

- ThrA, Homoserine dehydrogenase (COG0460; EC 1.1.1.3): PQO03_RS09330 (WP_274149798.1, 431 aa)
  (1) L-homoserine + NAD(+) = L-aspartate 4-semialdehyde + NADH + H(+). (2) L-homoserine + NADP(+) = L-aspartate 4-semialdehyde + NADPH + H(+)
- MetC, Cystathionine gamma-synthase (COG0626; EC 2.5.1.48): PQO03_RS10770 (WP_274150267.1, 392 aa)
  O-succinyl-L-homoserine + L-cysteine = L,L-cystathionine + succinate + H(+)
- MET2, Homoserine O-acetyltransferase (COG2021; EC 2.3.1.31): PQO03_RS15330 (WP_274154066.1, 385 aa)
  L-homoserine + acetyl-CoA = O-acetyl-L-homoserine + CoA
- MET17, O-acetylhomoserine sulfhydrylase (COG2873; EC 2.5.1.49): PQO03_RS20295 (WP_274152978.1, 427 aa)
  O-acetyl-L-homoserine + methanethiol = L-methionine + acetate + H(+)
- MetE, Methionine synthase II (cobalamin-independent) (COG0620; EC 2.1.1.14): PQO03_RS09295 (WP_274149788.1, 765 aa)
  5-methyltetrahydropteroyltri-L-glutamate + L-homocysteine = tetrahydropteroyltri-L-glutamate + L-methionine
- MetH1, Methionine synthase I (cobalamin-dependent), methyltransferase domain (COG0646; EC 2.1.1.13): PQO03_RS11005 (WP_274150311.1, 1204 aa)
  (6S)-5-methyl-5,6,7,8-tetrahydrofolate + L-homocysteine = (6S)-5,6,7,8-tetrahydrofolate + L-methionine
- MetH2, Methionine synthase I, cobalamin-binding domain (COG1410; EC 2.1.1.13): PQO03_RS11005 (WP_274150311.1, 1204 aa)
  (6S)-5-methyl-5,6,7,8-tetrahydrofolate + L-homocysteine = (6S)-5,6,7,8-tetrahydrofolate + L-methionine
- MetK, S-adenosylmethionine synthetase (COG0192; EC 2.5.1.6): PQO03_RS19965 (WP_274152879.1, 394 aa)
  L-methionine + ATP + H2O = S-adenosyl-L-methionine + phosphate + diphosphate
Not found in this genome: MetA (COG1897), MetK2 (COG1812)

Pathway or system: Methionine biosynthesis.
